GMP biosynthesis in Staphylothermus hellenicus DSM 12710

Class: Purine metabolism. Proteins placed by automatic annotation (unreviewed entries).

Sub-pathway: GMP from XMP (L-Gln route)
Step 1 of 1: GMP synthase (glutamine-hydrolyzing) (EC 6.3.5.2). Genes: guaA (Shell_0033, D7DAI8)
  XMP + L-glutamine + ATP + H2O = GMP + L-glutamate + AMP + diphosphate + 2 H(+) [RHEA:11680]
